A KEGG organism pathway
Organism: Agromyces aureus (Prokaryotes > Bacteria > Actinomycetota > Agromyces)
The steps and any description are KEGG's general ones. This genome's genes are matched to them by orthology.

Reactions
  di-trans,poly-cis-Undecaprenyl diphosphate => di-trans,poly-cis-Undecaprenyl phosphate. di-trans,poly-cis-Undecaprenyl diphosphate + H2O <=> di-trans,poly-cis-Undecaprenyl phosphate + Orthophosphate (R05627, EC 3.6.1.27). Catalysed by undecaprenyl-diphosphatase: ATC03_10115.

The pathway described above: Teichoic acid biosynthesis - Agromyces aureus
KEGG pathway agy00552
Class: Metabolism > Glycan biosynthesis and metabolism
